Organism: Lonicera japonica
Source: MapMan bin assignment (PLAZA 5.0)

Ubiquitin-fold (2):
Lj1A874T28 Lj8A170G74

Peptidase (2):
Lj3C865T7, Lj6A740G51

E2 (2):
Lj1C977G12, Lj2A404G32

MapMan bin: Protein homeostasis > autophagy > phagophore expansion > ATG8-phosphatidylethanolamine conjugation system
Identifier: 19.3.3.4
Parent bin: Protein homeostasis > autophagy > phagophore expansion
Child terms with annotated genes: Protein homeostasis > autophagy > phagophore expansion > ATG8-phosphatidylethanolamine conjugation system > ubiquitin-fold protein (ATG8) (2); Protein homeostasis > autophagy > phagophore expansion > ATG8-phosphatidylethanolamine conjugation system > ATG8-maturation peptidase (ATG4) (2); Protein homeostasis > autophagy > phagophore expansion > ATG8-phosphatidylethanolamine conjugation system > ATG8-conjugation E2 protein (ATG3) (2)
